Homoserine biosynthesis

Organism: Jatropha curcas
Source: Plant Reactome R-JCU-1119295; GO: L-homoserine biosynthetic process (GO:0009090)

Inferred computationally, by protein orthology, from the curated rice pathway; names of forms and residue numbers follow that pathway's proteins.

Parent pathway: Amino acid biosynthesis

Steps in order:

Reaction 1: aspartate kinase
Reaction: L-Asp + ATP -> L-aspartyl-4-phosphate + ADP
Compartment: cytosol
Catalyst: aspartate kinase, aspartate kinase activity (EC 2.7.2.4)
Where:
  L-Asp = L-aspartate(1-)
  L-aspartyl-4-phosphate = 4-phospho-L-aspartic acid
  aspartate kinase = any of Homologues of aspartokinase (LOC_OS03G63330.1), JcCB0007551.20
  Homologues of aspartokinase (LOC_OS03G63330.1) = any of JcCB0302671.10, JMS23C14r.10, JcCA0312961.10
Followed by: step 2
Leads on, in another pathway, to: aspartate-semialdehyde dehydrogenase plastidic (in Lysine biosynthesis VI)

Reaction 2: aspartate-semialdehyde dehydrogenase
Reaction: L-aspartyl-4-phosphate + NADPH + H+ -> L-aspartate-semialdehyde + NADP+ + Pi
Compartment: cytosol
Catalyst: aspartate-semialdehyde dehydrogenase, aspartate-semialdehyde dehydrogenase (NADP+) activity (EC 1.2.1.11)
Where:
  L-aspartate-semialdehyde = L-aspartic 4-semialdehyde
  aspartate-semialdehyde dehydrogenase = any of Homologues of semialdehyde dehydrogenase (LOC_OS03G42110.1), JcCA0315091.30
  Homologues of semialdehyde dehydrogenase (LOC_OS03G42110.1) = any of JcCB0770041.10, JcCA0147051.20
Followed by: step 3
Leads on, in another pathway, to: dihydrodipicolinate synthase (in Lysine biosynthesis I)

Reaction 3: homoserine dehydrogenase
Reaction: L-aspartate-semialdehyde + H+ + NAD(P)H -> homoserine + NAD(P)+
Compartment: cytosol
Catalyst: homoserine dehydrogenase, homoserine dehydrogenase activity (EC 1.1.1.3)
Where:
  NAD(P)H = any of NADH, NADPH
  homoserine = L-homoserine
  NAD(P)+ = any of NAD+, NADP+
  homoserine dehydrogenase = any of Homologues of bifunctional aspartokinase/homoserine dehydrogenase (LOC_OS12G03190.1), JcCB0007551.20
  Homologues of bifunctional aspartokinase/homoserine dehydrogenase (LOC_OS12G03190.1) = any of JcCA0294151.20, JcCB0107551.10, JcCA0149411.10
Leads on, in another pathway, to: homoserine kinase (in Methionine biosynthesis II)

Participating genes (10): JMS23C14r.10, JcCA0147051.20, JcCA0149411.10, JcCA0294151.20, JcCA0312961.10, JcCA0315091.30, JcCB0007551.20, JcCB0107551.10, JcCB0302671.10, JcCB0770041.10